MapMan bin: Protein biosynthesis > mRNA quality control > NGD No-Go Decay > Ribosome-associated Quality Control (RQC) complex > component RQC2
Species: Triticum dicoccoides
Database: MapMan bin assignment (PLAZA 5.0)
Identifier: 17.3.3.2.3
Parent bin: Protein biosynthesis > mRNA quality control > NGD No-Go Decay > Ribosome-associated Quality Control (RQC) complex

Genes assigned to this bin (2):
- TRIDC5AG013380
- TRIDC5BG015470
